One subsystem of AGORA2 Lachnospiraceae nov ERR171267, a genome-scale metabolic model of Lachnospiraceae nov ERR171267, version 2.01: 3 reactions and 6 genes.
Reactions are grouped by the subsystem they have in other AGORA2 strains.

1. Glucosyltransferase IV, reversible, EC 2.4.1.-
   phosphate + Sucrose <=> D-Fructose + D-Glucose 1-phosphate  (cytoplasm)
   Genes: ERR171267.contigs.RAST.CDS.1411 or ERR171267.contigs.RAST.CDS.3748
   MetaNetX MNXR79288

2. D-glycero-D-manno-heptose 1,7-bisphosphate phosphatase, EC 3.1.3.82, 3.1.3.83
   D-Glycero-D-manno-heptose 1,7-bisphosphate + H2O => D-Glycero-D-manno-heptose 1-phosphate + phosphate  (cytoplasm)
   Genes: ERR171267.contigs.RAST.CDS.5662
   MetaNetX MNXR2786

3. dTDP-4-dehydrorhamnose reductase, reversible, EC 1.1.1.133
   dTDP-4-dehydro-6-deoxy-L-mannose(2-) + H+ + NADPH <=> dTDP-L-rhamnose + NADP+  (cytoplasm)
   Genes: ERR171267.contigs.RAST.CDS.3126 or ERR171267.contigs.RAST.CDS.3334 or ERR171267.contigs.RAST.CDS.7079
   MetaNetX MNXR69950

Genes: ERR171267.contigs.RAST.CDS.1411, ERR171267.contigs.RAST.CDS.3748, ERR171267.contigs.RAST.CDS.5662, ERR171267.contigs.RAST.CDS.3126, ERR171267.contigs.RAST.CDS.3334, ERR171267.contigs.RAST.CDS.7079

Subsystem: Lipopolysaccharide biosynthesis